Chlorophyll biosynthesis in Gossypium schwendimanii

Class: Porphyrin-containing compound metabolism. Proteins placed by automatic annotation (unreviewed entries).

Member: protochlorophyllide reductase (EC 1.3.1.33). Genes: Goshw_003174 (A0A7J9M0B4), Goshw_026058 (A0A7J9MQP7), Goshw_017366 (A0A7J9MU61)
  chlorophyllide a + NADP(+) = protochlorophyllide a + NADPH + H(+) [RHEA:11132]
Member: magnesium chelatase (EC 6.6.1.1). Genes: Goshw_023487 (A0A7J9MDD7), Goshw_016861 (A0A7J9MJ31)
  protoporphyrin IX + Mg(2+) + ATP + H2O = Mg-protoporphyrin IX + ADP + phosphate + 3 H(+) [RHEA:13961]
Member: glutamate-1-semialdehyde 2,1-aminomutase (EC 5.4.3.8). Genes: Goshw_023794 (A0A7J9KMX0), Goshw_014143 (A0A7J9N357)
  (S)-4-amino-5-oxopentanoate = 5-aminolevulinate [RHEA:14265]
Member: isopentenyl-diphosphate Delta-isomerase (EC 5.3.3.2). Genes: Goshw_019806 (A0A7J9L4J3)
  isopentenyl diphosphate = dimethylallyl diphosphate [RHEA:23284]
Member: magnesium-protoporphyrin IX monomethyl ester (oxidative) cyclase (EC 1.14.13.81). Genes: Goshw_028939 (A0A7J9KV39)
  Mg-protoporphyrin IX 13-monomethyl ester + 3 NADPH + 3 O2 + 2 H(+) = 3,8-divinyl protochlorophyllide a + 3 NADP(+) + 5 H2O [RHEA:33235]
Member: 3,8-divinyl protochlorophyllide a 8-vinyl-reductase (NADPH) (EC 1.3.1.75). Genes: Goshw_025662 (A0A7J9MKD3)
  protochlorophyllide a + NADP(+) = 3,8-divinyl protochlorophyllide a + NADPH + H(+) [RHEA:48884]
Other members. Genes: Goshw_001190 (A0A7J9L0Z6)
